Organism: Marmota marmota marmota. Proteins placed by automatic annotation (unreviewed entries).

Sub-pathway: (S)-lactate from pyruvate
Step 1 of 1: L-lactate dehydrogenase (EC 1.1.1.27). Genes: ENSMMMG00000005255.1 (A0A8C5YVV5), Ldhb (A0A8C5ZSP7), Ldha (A0A8C6EPT1)
  (S)-lactate + NAD(+) = pyruvate + NADH + H(+) [RHEA:23444]

Pathway: pyruvate fermentation to lactate (fermentation) in Marmota marmota marmota.
